Organism: Plesiomonas shigelloides MS-17-188, genome GCF_003019855.1 (Gammaproteobacteria); 11 of 11 orthologous groups of one pathway present.

- MurA, UDP-N-acetylglucosamine enolpyruvyl transferase (COG0766; EC 2.5.1.7): C7R88_RS08975 (WP_010862647.1, 420 aa)
- MurB, UDP-N-acetylmuramate dehydrogenase (COG0812; 1.3.1.98): C7R88_RS12140 (WP_230425806.1, 354 aa)
- MurC, UDP-N-acetylmuramate-alanine ligase (COG0773; EC 6.3.2.8): C7R88_RS08835 (WP_039046526.1, 486 aa), C7R88_RS12670 (WP_106911751.1, 454 aa)
- MurD, UDP-N-acetylmuramoylalanine-D-glutamate ligase (COG0771; EC 6.3.2.9): C7R88_RS08850 (WP_106911407.1, 436 aa)
- MurE, UDP-N-acetylmuramyl tripeptide synthase (COG0769; EC 6.3.2.13): C7R88_RS08865 (WP_064977159.1, 495 aa)
- MurF, UDP-N-acetylmuramyl pentapeptide synthase (COG0770; EC 6.3.2.10): C7R88_RS08860 (WP_106911408.1, 458 aa)
- Rfe, UDP-N-acetylmuramyl pentapeptide phosphotransferase/UDP-N-acetylglucosamine-1-phosphate transferase (COG0472; EC 2.7.8.13): C7R88_RS08855 (WP_010862623.1, 360 aa), C7R88_RS11080 (WP_047709227.1, 358 aa), C7R88_RS18355 (WP_218279105.1, 125 aa), C7R88_RS18360 (WP_218279034.1, 98 aa)
- MurG, UDP-N-acetylglucosamine:LPS N-acetylglucosamine transferase (COG0707; EC 2.4.1.227): C7R88_RS08840 (WP_106911406.1, 355 aa)
- MurI, Glutamate racemase (COG0796; EC 5.1.1.3): C7R88_RS12025 (WP_106911698.1, 273 aa)
- DdlA, D-alanine-D-alanine ligase (COG1181; EC 6.3.2.4): C7R88_RS08830 (WP_084977226.1, 303 aa)
- Alr, Alanine racemase (COG0787; EC 5.1.1.1): C7R88_RS12520 (WP_010864756.1, 360 aa)

Pathway or system: Mureine biosynthesis.
